Pathway: Monobactam biosynthesis - Setaria italica (foxtail millet)
KEGG pathway sita00261
Organism: Setaria italica (foxtail millet) (Eukaryotes > Plants > Monocots > Grass family)
The steps and any description are KEGG's general ones. This genome's genes are matched to them by orthology.
Class: Metabolism > Biosynthesis of other secondary metabolites

Monobactams are beta-lactam antibiotics containing a monocyclic beta-lactam nucleus, which is structurally different from penicillin and cephalosporin core structures with another fused ring. This diagram shows biosynthesis of nocardicin A, a naturally occurring monobactam, via the pentapeptide formed by condensation of L-4-hydroxyphenylglycine (L-pHPG), L-arginine and L-serine. Other naturally occurring monobactams are also shown but the biosynthetic pathway is not yet fully characterized. Sulfazecin and other 3-aminomonobactamic acid derivatives are derived from serine or threonine, and tabtoxinine-beta-lactam is a phytotoxin. Aztreonam, a synthetic monobactam originally isolated as SQ 26,180 from Chromobacterium violaceum, is the first clinically used monobactam.

Reactions
- L-Aspartate => 4-Phospho-L-aspartate. ATP + L-Aspartate <=> ADP + 4-Phospho-L-aspartate (R00480, EC 2.7.2.4). Catalysed by aspartate kinase: 101759358, 101774791, 101783207; bifunctional aspartokinase / homoserine dehydrogenase 1: 101783167, 101753157.
- Sulfate => Adenylyl sulfate. ATP + Sulfate <=> Diphosphate + Adenylyl sulfate (R00529, EC 2.7.7.4). Catalysed by 3'-phosphoadenosine 5'-phosphosulfate synthase: 101782525, 101785436.
- Pyruvate + L-Aspartate 4-semialdehyde => (2S,4S)-4-Hydroxy-2,3,4,5-tetrahydrodipicolinate. L-Aspartate 4-semialdehyde + Pyruvate <=> (2S,4S)-4-Hydroxy-2,3,4,5-tetrahydrodipicolinate + H2O (R10147, EC 4.3.3.7). Catalysed by 4-hydroxy-tetrahydrodipicolinate synthase: 101770151, 101755410, 101784789.
- (2S,4S)-4-Hydroxy-2,3,4,5-tetrahydrodipicolinate => 2,3,4,5-Tetrahydrodipicolinate. 2,3,4,5-Tetrahydrodipicolinate + NAD+ + H2O <=> (2S,4S)-4-Hydroxy-2,3,4,5-tetrahydrodipicolinate + NADH + H+ (R04198, EC 1.17.1.8). Catalysed by 4-hydroxy-tetrahydrodipicolinate reductase: 101772428, 101773014.
- (2S,4S)-4-Hydroxy-2,3,4,5-tetrahydrodipicolinate => 2,3,4,5-Tetrahydrodipicolinate. 2,3,4,5-Tetrahydrodipicolinate + NADP+ + H2O <=> (2S,4S)-4-Hydroxy-2,3,4,5-tetrahydrodipicolinate + NADPH + H+ (R04199, EC 1.17.1.8). Catalysed by 4-hydroxy-tetrahydrodipicolinate reductase: 101772428, 101773014.

Other genes on the map
- 101763234: uncharacterized protein LOC101763234 [K00133; EC 1.2.1.11]
